pyruvate decarboxylation to acetyl CoA

Organism: Zea mays Ki11
Source: MaizeGDB_E2P2_Ki11 E2P2 pathway table (computationally predicted pathway/genome database)

Steps:
1. coenzyme A + a [pyruvate dehydrogenase E2 protein] N6-S-acetyldihydrolipoyl-L-lysine => acetyl-CoA + a [pyruvate dehydrogenase E2 protein] N6-dihydrolipoyl-L-lysine (EC 2.3.1.12; RXN0-1133)
   enzyme: dihydrolipoyllysine-residue acetyltransferase, encoded by Zm00030ab041610, Zm00030ab061430, Zm00030ab138830, Zm00030ab179820, Zm00030ab206400, Zm00030ab241830, Zm00030ab285230, Zm00030ab313170, Zm00030ab313710, Zm00030ab411910
   follows step 3
2. a [pyruvate dehydrogenase E2 protein] N6-dihydrolipoyl-L-lysine + NAD+ => a [pyruvate dehydrogenase E2 protein] N6-lipoyl-L-lysine + NADH + H+ (EC 1.8.1.4; RXN0-1132)
   enzyme: dihydrolipoyl dehydrogenase, encoded by Zm00030ab131240, Zm00030ab283010, Zm00030ab342780, Zm00030ab343120, Zm00030ab347770
3. pyruvate + a [pyruvate dehydrogenase E2 protein] N6-lipoyl-L-lysine + H+ => a [pyruvate dehydrogenase E2 protein] N6-S-acetyldihydrolipoyl-L-lysine + CO2 (EC 1.2.4.1; RXN0-1134)
   enzyme: pyruvate dehydrogenase (acetyl-transferring), encoded by Zm00030ab032100, Zm00030ab036830, Zm00030ab050790, Zm00030ab088940, Zm00030ab102540, Zm00030ab196040, Zm00030ab255830, Zm00030ab320130, Zm00030ab373930

Genes (24): Zm00030ab041610, Zm00030ab061430, Zm00030ab138830, Zm00030ab179820, Zm00030ab206400, Zm00030ab241830, Zm00030ab285230, Zm00030ab313170, Zm00030ab313710, Zm00030ab411910, Zm00030ab131240, Zm00030ab283010, Zm00030ab342780, Zm00030ab343120, Zm00030ab347770, Zm00030ab032100, Zm00030ab036830, Zm00030ab050790, Zm00030ab088940, Zm00030ab102540, Zm00030ab196040, Zm00030ab255830, Zm00030ab320130, Zm00030ab373930

Identifier: PYRUVDEHYD-PWY
Synonyms: pyruvate dehydrogenase complex; acetyl-CoA biosynthesis I (pyruvate dehydrogenase complex); pyruvic acid decarboxylation to acetyl CoA; pyruvate dehydrogenase system
Pathway class: Acetyl-CoA Biosynthesis; Carboxylic Acid Degradation
Linked pathways: pyruvate -> Glycolysis; acetyl-CoA -> TCA cycle
Evidence in the reference record: experimental

Summary (from the reference record of this pathway):
General Information: 2-Oxo acid dehydrogenase complexes convert 2-oxo acids to the corresponding acyl-CoA derivatives in an irreversible reaction. Five members of this family are known at present, including the pyruvate dehydrogenase complex, the 2-oxoglutarate dehydrogenase complex, the branched-chain α-keto acid dehydrogenase complex, the glycine dehydrogenase complex, and the acetoin dehydrogenase complex. The 2-oxo acid dehydrogenase complexes share a common structure. They consist of three main components, namely a 2-oxo acid dehydrogenase (E1), a dihydrolipoamide acyltransferase (E2), and dihydrolipoamide dehydrogenase (E3). Plants have two forms of pyruvate dehydrogenase complex, one in the plastid and the other in the mitochondrion. The two complexes have distinct physiological roles. The plastid pyruvate dehydrogenase complex provides the main acetyl-CoA source for de novo fatty acid biosynthesis (fatty acid biosynthesis initiation I). The mitochondrial complex provides acetyl-CoA for the TCA cycle II (plants and fungi) cycle and NADH for oxidative phosphorylation. Both complexes are feedback inhibited by acetyl-CoA and NADH. However the two complexes differ in other aspects of enzyme characteristics. The mitochondrial complex but not the plastid one is regulated by phosphorylation. The plastid complex requires higher Mg2+ concentration and more alkaline pH for maximal enzyme activity [PMID 12631264].
